# Biotin metabolism - Photobacterium gaetbulicola
KEGG pathway pgb00780
Organism: Photobacterium gaetbulicola (Prokaryotes > Bacteria > other Gammaproteobacteria > Photobacterium)
Genes are placed on KEGG's reference pathway by orthology. The organism may not use every step.
Class: Metabolism > Metabolism of cofactors and vitamins

[Biotin biosynthesis, pimeloyl-ACP/CoA => biotin (module M00123, complete in this genome)]
Step 1: Pimeloyl-[acyl-carrier protein] => 8-Amino-7-oxononanoate. Pimeloyl-[acyl-carrier protein] + L-Alanine <=> 8-Amino-7-oxononanoate + Acyl-carrier protein + CO2 (R10124, EC 2.3.1.47). Catalysed by 8-amino-7-oxononanoate synthase: H744_2c1528.
Step 2: New starting compound: Pimeloyl-CoA => 8-Amino-7-oxononanoate. Pimeloyl-CoA + L-Alanine <=> 8-Amino-7-oxononanoate + CoA + CO2 (R03210, EC 2.3.1.47). Catalysed by 8-amino-7-oxononanoate synthase: H744_2c1528.
Step 3: 8-Amino-7-oxononanoate => 7,8-Diaminononanoate. S-Adenosyl-L-methionine + 8-Amino-7-oxononanoate <=> S-Adenosyl-4-methylthio-2-oxobutanoate + 7,8-Diaminononanoate (R03231, EC 2.6.1.62). Catalysed by adenosylmethionine---8-amino-7-oxononanoate aminotransferase: H744_2c1526.
Step 4: 7,8-Diaminononanoate => Dethiobiotin. ATP + 7,8-Diaminononanoate + CO2 <=> ADP + Orthophosphate + Dethiobiotin (R03182, EC 6.3.3.3). Catalysed by dethiobiotin synthetase: H744_2c1530.
Step 5: Dethiobiotin => Biotin. Dethiobiotin + Sulfur donor + 2 S-Adenosyl-L-methionine + 2 e- + 2 H+ <=> Biotin + 2 L-Methionine + 2 5'-Deoxyadenosine (R01078, EC 2.8.1.6). Catalysed by biotin synthase: H744_2c1527.

[Pimeloyl-ACP biosynthesis, BioC-BioH pathway, malonyl-ACP => pimeloyl-ACP (module M00572, partly present)]
Step 1: Malonyl-[acyl-carrier protein] => Malonyl-[acp] methyl ester. S-Adenosyl-L-methionine + Malonyl-[acyl-carrier protein] <=> S-Adenosyl-L-homocysteine + Malonyl-[acp] methyl ester (R09543, EC 2.1.1.197). Catalysed by malonyl-CoA O-methyltransferase: H744_2c1529.
Step 2: Malonyl-[acp] methyl ester => 3-Ketoglutaryl-[acp] methyl ester. Malonyl-[acp] methyl ester + Malonyl-[acyl-carrier protein] <=> 3-Ketoglutaryl-[acp] methyl ester + CO2 + Acyl-carrier protein (R10115, EC 2.3.1.179, 2.3.1.41). Catalysed by 3-oxoacyl-[acyl-carrier-protein] synthase I: H744_2c2797; 3-oxoacyl-[acyl-carrier-protein] synthase II: H744_1c1530, H744_1c1532, H744_2c2615.
Step 3: 3-Ketoglutaryl-[acp] methyl ester => 3-Hydroxyglutaryl-[acp] methyl ester. 3-Ketoglutaryl-[acp] methyl ester + NADPH + H+ <=> 3-Hydroxyglutaryl-[acp] methyl ester + NADP+ (R10116, EC 1.1.1.100). Catalysed by 3-oxoacyl-[acyl-carrier protein] reductase: H744_1c0867, H744_1c1295, H744_1c1527, H744_1c1641, H744_2c2617.
Step 4: 3-Hydroxyglutaryl-[acp] methyl ester => Enoylglutaryl-[acp] methyl ester. 3-Hydroxyglutaryl-[acp] methyl ester <=> Enoylglutaryl-[acp] methyl ester + H2O (R10117, EC 4.2.1.59). Catalysed by 3-hydroxyacyl-[acyl-carrier-protein] dehydratase: H744_2c0934.
Step 5: Enoylglutaryl-[acp] methyl ester => Glutaryl-[acp] methyl ester. Reaction R10118. No gene is listed for this step.
Step 6: Glutaryl-[acp] methyl ester => 3-Ketopimeloyl-[acp] methyl ester. Glutaryl-[acp] methyl ester + Malonyl-[acyl-carrier protein] <=> 3-Ketopimeloyl-[acp] methyl ester + CO2 + Acyl-carrier protein (R10119, EC 2.3.1.179, 2.3.1.41). Catalysed by 3-oxoacyl-[acyl-carrier-protein] synthase I: H744_2c2797; 3-oxoacyl-[acyl-carrier-protein] synthase II: H744_1c1530, H744_1c1532, H744_2c2615.
Step 7: 3-Ketopimeloyl-[acp] methyl ester => 3-Hydroxypimeloyl-[acp] methyl ester. 3-Ketopimeloyl-[acp] methyl ester + NADPH + H+ <=> 3-Hydroxypimeloyl-[acp] methyl ester + NADP+ (R10120, EC 1.1.1.100). Catalysed by 3-oxoacyl-[acyl-carrier protein] reductase: H744_1c0867, H744_1c1295, H744_1c1527, H744_1c1641, H744_2c2617.
Step 8: 3-Hydroxypimeloyl-[acp] methyl ester => Enoylpimeloyl-[acp] methyl ester. 3-Hydroxypimeloyl-[acp] methyl ester <=> Enoylpimeloyl-[acp] methyl ester + H2O (R10121, EC 4.2.1.59). Catalysed by 3-hydroxyacyl-[acyl-carrier-protein] dehydratase: H744_2c0934.
Step 9: Enoylpimeloyl-[acp] methyl ester => Pimeloyl-[acyl-carrier protein] methyl ester. Reaction R10122. No gene is listed for this step.
Step 10: Pimeloyl-[acyl-carrier protein] methyl ester => Pimeloyl-[acyl-carrier protein]. Pimeloyl-[acyl-carrier protein] methyl ester + H2O <=> Pimeloyl-[acyl-carrier protein] + Methanol (R09725, EC 3.1.1.85). Catalysed by pimeloyl-[acyl-carrier protein] methyl ester esterase: H744_2c0444.

[Further reactions]
- 8-Amino-7-(carboxyamino)nonanoate => Dethiobiotin. 8-Amino-7-(carboxyamino)nonanoate + ATP <=> Dethiobiotin + ADP + Orthophosphate (R12934, EC 6.3.3.3). Catalysed by dethiobiotin synthetase: H744_2c1530.
- Biotin => Biotinyl-5'-AMP. ATP + Biotin <=> Diphosphate + Biotinyl-5'-AMP (R01074, EC 6.3.4.15). Catalysed by BirA family transcriptional regulator, biotin operon repressor / biotin---[acetyl-CoA-carboxylase] ligase: H744_2c0155.
- Biotinyl-5'-AMP => Holo-[carboxylase]. Biotinyl-5'-AMP + Apo-[carboxylase] <=> AMP + Holo-[carboxylase] (R05145, EC 6.3.4.15). Catalysed by BirA family transcriptional regulator, biotin operon repressor / biotin---[acetyl-CoA-carboxylase] ligase: H744_2c0155.

[Modules complete in this genome]
- Biotin biosynthesis, pimeloyl-ACP/CoA => biotin (M00123)
